# RNA biosynthesis > RNA polymerase II-dependent transcription > transcription elongation > SPT6-IWS1 transcription elongation complex > component SPT6

Organism: Lotus japonicus
Source: MapMan bin assignment (MapMan store resource 543)

Genes assigned to this bin (2):
- lotjagi1g1v0657000
- lotjagi3g1v0103300

Identifier: 15.3.5.4.1
Parent bin: RNA biosynthesis > RNA polymerase II-dependent transcription > transcription elongation > SPT6-IWS1 transcription elongation complex
